Pathway: Sulfur metabolism - Frateuria aurantia
KEGG pathway fau00920
Organism: Frateuria aurantia (Prokaryotes > Bacteria > other Gammaproteobacteria > Frateuria)
Projected from a reference pathway through KEGG orthologs, so not all of it need apply to this organism.
Class: Metabolism > Energy metabolism

Sulfur is an essential element for life and the metabolism of organic sulfur compounds plays an important role in the global sulfur cycle. Sulfur occurs in various oxidation states ranging from +6 in sulfate to -2 in sulfide (H2S). Sulfate reduction can occur in both an energy consuming assimilatory pathway and an energy producing dissimilatory pathway. The assimilatory pathway, which is found in a wide range of organisms, produces reduced sulfur compounds for the biosynthesis of S-containing amino acids and does not lead to direct excretion of sulfide. In the dissimilatory pathway, which is restricted to obligatory anaerobic bacterial and archaeal lineages, sulfate (or sulfur) is the terminal electron acceptor of the respiratory chain producing large quantities of inorganic sulfide. Both pathways start from the activation of sulfate by reaction with ATP to form adenylyl sulfate (APS). In the assimilatory pathway APS is converted to 3'-phosphoadenylyl sulfate (PAPS) and then reduced to sulfite, and sulfite is further reduced to sulfide by the assimilatory sulfite reductase. In the dissimilatory pathway APS is directly reduced to sulfite, and sulfite is further reduced to sulfide by the dissimilatory sulfite reductase. The capacity for oxidation of sulfur is quite widespread among bacteria and archaea, comprising phototrophs and chemolithoautotrophs. The SOX (sulfur-oxidation) system is a well-known sulfur oxidation pathway and is found in both photosynthetic and non-photosynthetic sulfur-oxidizing bacteria. Green sulfur bacteria and purple sulfur bacteria carry out anoxygenic photosynthesis with reduced sulfur compounds such as sulfide and elemental sulfur, as well as thiosulfate (in some species with the SOX system), as the electron donor for photoautotrophic growth. In some chemolithoautotrophic sulfur oxidizers (such as Thiobacillus denitrificans), it has been suggested that dissimilatory sulfur reduction enzymes operate in the reverse direction, forming a sulfur oxidation pathway from sulfite to APS and then to sulfate.

## Assimilatory sulfate reduction, sulfate => H2S (module M00176, partly present)
Step 1: Sulfate <=> Adenylyl sulfate. ATP + Sulfate <=> Diphosphate + Adenylyl sulfate (R00529, EC 2.7.7.4). Catalysed by sulfate adenylyltransferase: Fraau_2923.
Step 2: Adenylyl sulfate => 3'-Phosphoadenylyl sulfate. Reaction R00509. No gene is listed for this step.
Step 3: 3'-Phosphoadenylyl sulfate => Sulfite. Thioredoxin + 3'-Phosphoadenylyl sulfate <=> Thioredoxin disulfide + Sulfite + Adenosine 3',5'-bisphosphate (R02021, EC 1.8.4.8). Catalysed by phosphoadenosine phosphosulfate reductase: Fraau_2922.
Step 4: Sulfite <=> Hydrogen sulfide. Hydrogen sulfide + 3 NADP+ + 3 H2O <=> Sulfite + 3 NADPH + 3 H+ (R00858, EC 1.8.1.2). Catalysed by sulfite reductase (NADPH) flavoprotein alpha-component: Fraau_2920, Fraau_3177; sulfite reductase (NADPH) hemoprotein beta-component: Fraau_2921.

## Further reactions
3-(Methylthio)propanoyl-CoA => 3-(Methylthio)acryloyl-CoA. 3-(Methylthio)propanoyl-CoA + Acceptor <=> 3-(Methylthio)acryloyl-CoA + Reduced acceptor (R11130, EC 1.3.99.41). Catalysed by 3-(methylsulfanyl)propanoyl-CoA dehydrogenase: Fraau_0790.
O-Acetyl-L-serine + Hydrogen sulfide => L-Cysteine. O-Acetyl-L-serine + Hydrogen sulfide <=> L-Cysteine + Acetate (R00897, EC 2.5.1.47). Catalysed by cysteine synthase: Fraau_1126.
3'-Phosphoadenylyl sulfate => Adenylyl sulfate. 3'-Phosphoadenylyl sulfate + H2O <=> Adenylyl sulfate + Orthophosphate (R00508, EC 3.1.3.7). Catalysed by 3'(2'), 5'-bisphosphate nucleotidase: Fraau_2317.
O-Succinyl-L-homoserine + Hydrogen sulfide => Succinate + L-Homocysteine. O-Succinyl-L-homoserine + Hydrogen sulfide <=> L-Homocysteine + Succinate (R01288, EC 2.5.1.48). Catalysed by cystathionine gamma-synthase: Fraau_1128.
Thiosulfate => Sulfite. Thiosulfate + Cyanide ion <=> Sulfite + Thiocyanate (R01931, EC 2.8.1.1). Catalysed by thiosulfate/3-mercaptopyruvate sulfurtransferase: Fraau_1039, Fraau_1662.
L-Homoserine => O-Succinyl-L-homoserine. Succinyl-CoA + L-Homoserine <=> CoA + O-Succinyl-L-homoserine (R01777, EC 2.3.1.46). Catalysed by homoserine O-acetyltransferase/O-succinyltransferase: Fraau_1049, Fraau_1127.
Taurine => Sulfite. Taurine + 2-Oxoglutarate + Oxygen <=> Sulfite + Aminoacetaldehyde + Succinate + CO2 (R05320, EC 1.14.11.17). Catalysed by taurine dioxygenase: Fraau_2155.
Alkanesulfonate => Sulfite. Alkanesulfonate + Reduced FMN + Oxygen <=> Aldehyde + FMN + Sulfite + H2O (R07210, EC 1.14.14.5). Catalysed by FMN reductase: Fraau_0229; alkanesulfonate monooxygenase: Fraau_0228.
Dimethyl sulfone => Methanesulfonic acid. Dimethyl sulfone + 2 Reduced FMN + 2 Oxygen <=> Methanesulfonic acid + Formaldehyde + 2 FMN + 2 H2O (R10203, EC 1.14.14.35). Catalysed by dimethylsulfone monooxygenase: Fraau_1900.
Methanesulfonic acid => Sulfite. Methanesulfonic acid + Reduced FMN + Oxygen <=> FMN + Sulfite + H2O + Formaldehyde (R10206, EC 1.14.14.34, 1.14.14.5). Catalysed by FMN reductase: Fraau_0229; alkanesulfonate monooxygenase: Fraau_0228.

## Other genes on the map
Fraau_2152: taurine ABC transporter, periplasmic binding protein [K15551]
Fraau_2154: ABC-type nitrate/sulfonate/bicarbonate transport system, permease component [K15552]
Fraau_2153: ABC-type taurine transport system, ATPase component [K10831; EC 7.6.2.7]
Fraau_2978: cysteine synthase
